Organism: Mobiluncus porci. Proteins placed by automatic annotation (unreviewed entries).

Sub-pathway: L-threonine from L-aspartate
Step 1 of 5: aspartate kinase (EC 2.7.2.4). Genes: FYJ63_02110 (A0A7K0K1Y2)
  L-aspartate + ATP = 4-phospho-L-aspartate + ADP [RHEA:23776]
Step 2 of 5: aspartate-semialdehyde dehydrogenase (EC 1.2.1.11). Genes: asd (FYJ63_02105, A0A7K0K0U3)
  L-aspartate 4-semialdehyde + phosphate + NADP(+) = 4-phospho-L-aspartate + NADPH + H(+) [RHEA:24284]
Step 3 of 5: homoserine dehydrogenase (EC 1.1.1.3). Genes: FYJ63_06660 (A0A7K0K345)
  L-homoserine + NAD(+) = L-aspartate 4-semialdehyde + NADH + H(+) [RHEA:15757]
  L-homoserine + NADP(+) = L-aspartate 4-semialdehyde + NADPH + H(+) [RHEA:15761]
Step 4 of 5: homoserine kinase (EC 2.7.1.39). Genes: thrB (FYJ63_06670, A0A7K0K3C7)
  L-homoserine + ATP = O-phospho-L-homoserine + ADP + H(+) [RHEA:13985]
Step 5 of 5: threonine synthase (EC 4.2.3.1). Genes: FYJ63_06665 (A0A7K0K348)
  O-phospho-L-homoserine + H2O = L-threonine + phosphate [RHEA:10840]

Pathway: L-threonine biosynthesis (amino-acid biosynthesis) in Mobiluncus porci.
